Protein homeostasis > autophagy > initiation complex > kinase component ATG1
Coffea canephora, MapMan bin assignment (PLAZA 5.0)

Identifier: 19.3.1.1
Parent bin: Protein homeostasis > autophagy > initiation complex

Genes assigned to this bin (2):
- Cc06_g02180
- Cc07_g17460
